Phospholipid metabolism in Spiroplasma helicoides

Class: Lipid metabolism. Proteins placed by automatic annotation (unreviewed entries).

Member: acyl phosphate:glycerol-3-phosphate acyltransferase (EC 2.3.1.275). Genes: plsY (SHELI_v1c05760, A0A1B3SKT0)
  an acyl phosphate + sn-glycerol 3-phosphate = a 1-acyl-sn-glycero-3-phosphate + phosphate [RHEA:34075]
Member: phosphate acyltransferase (EC 2.3.1.274). Genes: plsX (SHELI_v1c07640, A0A1B3SLB3)
  a fatty acyl-[ACP] + phosphate = an acyl phosphate + holo-[ACP] [RHEA:42292]
